# Protein modification > phosphorylation > protein serine/threonine phosphatase superfamily > PPM/PP2C Mn/Mg-dependent phosphatase families > clade J phosphatase

Organism: Gossypium hirsutum
Source: MapMan bin assignment (PLAZA 5.0)

Genes assigned to this bin (2):
- Gohir.A08G045205
- Gohir.D08G055500

Identifier: 18.4.25.2.10
Parent bin: Protein modification > phosphorylation > protein serine/threonine phosphatase superfamily > PPM/PP2C Mn/Mg-dependent phosphatase families
